A KEGG organism pathway
Organism: Pseudomonas hygromyciniae (Prokaryotes > Bacteria > other Gammaproteobacteria > Pseudomonas)
Derived from the reference map by orthology, which does not show that the pathway is active here.
Only part of this genome's gene assignments is listed here.

## Reaction sequence 1 (genes listed for only part of it)
Step 1: Acetyl-CoA + Oxaloacetate <=> Citrate. Citrate + CoA <=> Acetyl-CoA + H2O + Oxaloacetate (R00351, EC 2.3.3.1, 2.3.3.5). Catalysed by citrate synthase: gltA (JTY93_07965); 2-methylcitrate synthase: prpC (JTY93_18605).
Step 2: Citrate <=> cis-Aconitate. Citrate <=> cis-Aconitate + H2O (R01325, EC 4.2.1.3). Catalysed by aconitate hydratase 2 / 2-methylisocitrate dehydratase: acnB (JTY93_10830); aconitate hydratase A / 2-methylisocitrate dehydratase: acnA (JTY93_18210).
Step 3: cis-Aconitate <=> Isocitrate. Isocitrate <=> cis-Aconitate + H2O (R01900, EC 4.2.1.3). Catalysed by aconitate hydratase 2 / 2-methylisocitrate dehydratase: acnB; aconitate hydratase A / 2-methylisocitrate dehydratase: acnA.
Step 4: Isocitrate => Glyoxylate. Isocitrate <=> Succinate + Glyoxylate (R00479, EC 4.1.3.1). Catalysed by isocitrate/methylisocitrate lyase: aceA (JTY93_15815).
Step 5: Acetyl-CoA + Glyoxylate => (S)-Malate. Reaction R00472 or R00473 then R10612.
Step 6: (S)-Malate <=> Oxaloacetate. Reaction R00342.

## Further reactions
Acetyl-CoA => Acetoacetyl-CoA. 2 Acetyl-CoA <=> CoA + Acetoacetyl-CoA (R00238, EC 2.3.1.9). Catalysed by acetyl-CoA C-acetyltransferase: JTY93_18940.
(R)-3-Hydroxybutanoyl-CoA => Crotonoyl-CoA. (R)-3-Hydroxybutanoyl-CoA <=> Crotonoyl-CoA + H2O (R03027, EC 4.2.1.55). Catalysed by 3-hydroxybutyryl-CoA dehydratase: JTY93_19985.
Hydrogen peroxide => Oxygen. 2 Hydrogen peroxide <=> Oxygen + 2 H2O (R00009, EC 1.11.1.6). Catalysed by catalase: JTY93_22875.
Glycine => L-Serine. 5,10-Methylenetetrahydrofolate + Glycine + H2O <=> Tetrahydrofolate + L-Serine (R00945, EC 2.1.2.1). Catalysed by glycine hydroxymethyltransferase: JTY93_22840.
Glycine => Ammonia. Glycine + Tetrahydrofolate + NAD+ <=> 5,10-Methylenetetrahydrofolate + Ammonia + CO2 + NADH + H+ (R01221, EC 1.4.1.27). Catalysed by glycine cleavage system P protein (glycine dehydrogenase): gcvP (JTY93_20275); dihydrolipoyl dehydrogenase: lpdA (JTY93_08000), lpdA (JTY93_16445); glycine cleavage system T protein (aminomethyltransferase): gcvT (JTY93_20285), gcvT (JTY93_26115); glycine cleavage system H protein: gcvH (JTY93_20270), gcvH (JTY93_26110).
Glyoxylate => 2-Hydroxy-3-oxopropanoate. 2 Glyoxylate <=> 2-Hydroxy-3-oxopropanoate + CO2 (R00013, EC 4.1.1.47). Catalysed by tartronate-semialdehyde synthase: gcl (JTY93_07905).
N-Formylderivatives => Formate. N-Formyl-L-glutamate + H2O <=> Formate + L-Glutamate (R00525, EC 3.5.1.68). Catalysed by N-formylglutamate deformylase: hutG (JTY93_01665).
N-Formylderivatives => Formate. 10-Formyltetrahydrofolate + H2O <=> Formate + Tetrahydrofolate (R00944, EC 3.5.1.10). Catalysed by formyltetrahydrofolate deformylase: purU (JTY93_20505), purU (JTY93_25015).
N-Formylderivatives => Formate. L-Formylkynurenine + H2O <=> Formate + L-Kynurenine (R01959, EC 3.5.1.9). Catalysed by arylformamidase: kynB (JTY93_03275).
meso-Tartaric acid <=> 2-Hydroxy-3-oxosuccinate. meso-Tartaric acid + NAD+ <=> 2-Hydroxy-3-oxosuccinate + NADH + H+ (R02545, EC 1.1.1.93). Catalysed by tartrate dehydrogenase/decarboxylase / D-malate dehydrogenase: JTY93_09735.
(R,R)-Tartaric acid <=> 2-Hydroxy-3-oxosuccinate. (R,R)-Tartaric acid + NAD+ <=> 2-Hydroxy-3-oxosuccinate + NADH + H+ (R06180, EC 1.1.1.93). Catalysed by tartrate dehydrogenase/decarboxylase / D-malate dehydrogenase: JTY93_09735.

This pathway is Glyoxylate and dicarboxylate metabolism - Pseudomonas hygromyciniae.
KEGG pathway phyg00630
Class: Metabolism > Carbohydrate metabolism

## Modules complete in this genome
Glycine cleavage system (M00621)
